L-homocysteine biosynthesis in Halalkalibacter okhensis

Class: Amino-acid biosynthesis. Proteins placed by automatic annotation (unreviewed entries).

Sub-pathway: L-homocysteine from S-adenosyl-L-homocysteine
Step 1 of 1: adenosylhomocysteinase (EC 3.13.2.1). Genes: ahcY (LQ50_01340, A0A0B0IQL8)
  S-adenosyl-L-homocysteine + H2O = L-homocysteine + adenosine [RHEA:21708]
